Folate transport and metabolism - Neisseria macacae
KEGG pathway nmb04981
Organism: Neisseria macacae (Prokaryotes > Bacteria > Betaproteobacteria > Neisseria)
Genes are placed on KEGG's reference pathway by orthology. The organism may not use every step.
Only part of this genome's gene assignments is listed here.
Class: Organismal Systems > Digestive system

Genes:
  MON40_00690: dihydrofolate reductase [K00287; EC 1.5.1.3]
  MON40_10605: thymidylate synthase [K00560; EC 2.1.1.45]
  MON40_07665: serine hydroxymethyltransferase [K00600; EC 2.1.2.1]
  MON40_12130: 5-formyltetrahydrofolate cyclo-ligase [K01934; EC 6.3.3.2]
